Path2Models BMID000000141336: Valine, leucine and isoleucine biosynthesis
Organism: Ricinus communis
24 reactions and 18 genes.
The model assigns no subsystems; reactions are grouped by the KEGG pathway of their KEGG reaction, so a group may be only a fragment of its pathway. Arrows are two-way because the pipeline did not curate directions.

- H2O + citraconate(2-) ⇌ D-erythro-3-methylmalate(2-) in the intracellular. R03898 (EC 4.2.1.35), encoded by LOC8265721 [RCOM_1217310] or LOC8265722 [RCOM_1217320] or LOC8267727 [RCOM_1389110].
- NADH(2-) + CO(2) + 2-oxobutanoate ⇌ D-erythro-3-methylmalate(2-) + NAD(+) in the intracellular. (2R,3S)-3-methylmalate:NAD+ oxidoreductase (EC 1.1.1.85, 1.1.1.n5), encoded by LOC8283093 [RCOM_0011000].
- H(+) + NADH(2-) + (2S)-2-isopropyl-3-oxosuccinate(2-) ⇌ NAD(+) + (2R,3S)-3-isopropylmalate(2-) in the intracellular. 3-Isopropylmalate:NAD+ oxidoreductase (EC 1.1.1.85), encoded by LOC8283093 [RCOM_0011000].
- (2R,3S)-3-isopropylmalate(2-) ⇌ 2-isopropylmaleate(2-) + H2O in the intracellular. 3-Isopropylmalate hydro-lyase (EC 4.2.1.33), encoded by LOC8265721 [RCOM_1217310] or LOC8265722 [RCOM_1217320] or LOC8267727 [RCOM_1389110].
- (2S)-2-isopropylmalate(2-) ⇌ 2-isopropylmaleate(2-) + H2O in the intracellular. 2-Isopropylmalate hydro-lyase (EC 4.2.1.33), encoded by LOC8265721 [RCOM_1217310] or LOC8265722 [RCOM_1217320] or LOC8267727 [RCOM_1389110].
- H(+) + NADH(2-) + NH4(+) + 4-methyl-2-oxopentanoate ⇌ L-leucine zwitterion + H2O + NAD(+) in the intracellular. L-leucine:NAD+ oxidoreductase (deaminating) (EC 1.4.1.9), encoded by LOC8263464 [RCOM_0651450] or LOC8271200 [RCOM_0802810] or LOC8267663 [RCOM_0858990] or LOC8268869 [RCOM_1381660] or LOC8265233 [RCOM_1585330] or LOC8265235 [RCOM_1585550].
- 4-methyl-2-oxopentanoate + L-glutamate ⇌ L-leucine zwitterion + 2-oxoglutarate in the intracellular. L-Leucine:2-oxoglutarate aminotransferase (EC 2.6.1.42, 2.6.1.6, 2.6.1.67), encoded by LOC8263464 [RCOM_0651450] or LOC8271200 [RCOM_0802810] or LOC8267663 [RCOM_0858990] or LOC8268869 [RCOM_1381660] or LOC8265233 [RCOM_1585330] or LOC8265235 [RCOM_1585550].
- 3-methyl-2-oxobutanoate + L-glutamate ⇌ L-valine zwitterion + 2-oxoglutarate in the intracellular. L-Valine:2-oxoglutarate aminotransferase (EC 2.6.1.42, 2.6.1.6), encoded by LOC8263464 [RCOM_0651450] or LOC8271200 [RCOM_0802810] or LOC8267663 [RCOM_0858990] or LOC8268869 [RCOM_1381660] or LOC8265233 [RCOM_1585330] or LOC8265235 [RCOM_1585550].
- 2-oxoglutarate + L-isoleucine zwitterion ⇌ (S)-3-methyl-2-oxovalerate + L-glutamate in the intracellular. L-Isoleucine:2-oxoglutarate aminotransferase (EC 2.6.1.42, 2.6.1.67), encoded by LOC8263464 [RCOM_0651450] or LOC8271200 [RCOM_0802810] or LOC8267663 [RCOM_0858990] or LOC8268869 [RCOM_1381660] or LOC8265233 [RCOM_1585330] or LOC8265235 [RCOM_1585550].
- H2O + (S)-3-methyl-2-oxovalerate ⇌ (2R,3R)-2,3-dihydroxy-3-methylpentanoate in the intracellular. (R)-2,3-Dihydroxy-3-methylpentanoate hydro-lyase (EC 4.2.1.9), encoded by LOC8265627 [RCOM_1020720].
- H(+) + (R)-3-hydroxy-3-methyl-2-oxopentanoate + NADPH ⇌ (2R,3R)-2,3-dihydroxy-3-methylpentanoate + NADP(+) in the intracellular. (R)-2,3-Dihydroxy-3-methylpentanoate:NADP+ oxidoreductase (isomerizing) (EC 1.1.1.86), encoded by LOC8264200 [RCOM_0553440] or LOC8259228 [RCOM_1014850].
- H(+) + 3-hydroxy-3-methyl-2-oxobutanoate + NADPH ⇌ NADP(+) + 2,3-dihydroxy-3-methylbutanoate in the intracellular. (R)-2,3-Dihydroxy-3-methylbutanoate:NADP+ oxidoreductase (isomerizing) (EC 1.1.1.86), encoded by LOC8264200 [RCOM_0553440] or LOC8259228 [RCOM_1014850].
- 2,3-dihydroxy-3-methylbutanoate ⇌ H2O + 3-methyl-2-oxobutanoate in the intracellular. 2,3-Dihydroxy-3-methylbutanoate hydro-lyase (EC 4.2.1.9), encoded by LOC8265627 [RCOM_1020720].
- H2O + acetyl-CoA(4-) + 3-methyl-2-oxobutanoate ⇌ H(+) + CoA + (2S)-2-isopropylmalate(2-) in the intracellular. acetyl-CoA:3-methyl-2-oxobutanoate C-acetyltransferase (thioester-hydrolysing, carboxymethyl-forming) (EC 2.3.3.13, 4.1.3.12), encoded by LOC8269745 [RCOM_1267040].
- 3-methyl-2-oxobutanoate + L-alanine zwitterion ⇌ L-valine zwitterion + pyruvate in the intracellular. L-Valine:pyruvate aminotransferase (EC 2.6.1.66), encoded by LOC8263464 [RCOM_0651450] or LOC8271200 [RCOM_0802810] or LOC8267663 [RCOM_0858990] or LOC8268869 [RCOM_1381660] or LOC8265233 [RCOM_1585330] or LOC8265235 [RCOM_1585550].
- H(+) + 2-oxobutanoate + pyruvate ⇌ (S)-2-hydroxy-2-ethyl-3-oxobutanoate + CO(2) in the intracellular. pyruvate:2-oxobutanoate acetaldehydetransferase (decarboxylating) (EC 2.2.1.6, 4.1.3.18), encoded by LOC8279677 [RCOM_0605940] or LOC8263450 [RCOM_1076730] or LOC8269225 [RCOM_1506000].
- (S)-2-hydroxy-2-ethyl-3-oxobutanoate ⇌ (R)-3-hydroxy-3-methyl-2-oxopentanoate in the intracellular. (S)-2-Aceto-2-hydroxybutanoate:NADP+ oxidoreductase (isomerizing) (EC 1.1.1.86, 5.4.99.3), encoded by LOC8264200 [RCOM_0553440] or LOC8259228 [RCOM_1014850].
- H(+) + 2 pyruvate ⇌ CO(2) + 2-acetyllactate in the intracellular. pyruvate:pyruvate acetaldehydetransferase (decarboxylating) (EC 2.2.1.6, 4.1.3.18), encoded by LOC8279677 [RCOM_0605940] or LOC8263450 [RCOM_1076730] or LOC8269225 [RCOM_1506000].
- 3-hydroxy-3-methyl-2-oxobutanoate ⇌ 2-acetyllactate in the intracellular. 2-Acetolactate methylmutase (EC 1.1.1.86, 5.4.99.3), encoded by LOC8264200 [RCOM_0553440] or LOC8259228 [RCOM_1014850].
- H(+) + (2S)-2-isopropyl-3-oxosuccinate(2-) ⇌ CO(2) + 4-methyl-2-oxopentanoate in the intracellular. R01652 (EC 1.1.1.85), encoded by LOC8283093 [RCOM_0011000].
- H(+) + NADH(2-) + NH4(+) + 3-methyl-2-oxobutanoate ⇌ L-valine zwitterion + H2O + NAD(+) in the intracellular. L-Valine:NAD+ oxidoreductase(deaminating) (EC 1.4.1.23, 1.4.1.9), encoded by LOC8263464 [RCOM_0651450] or LOC8271200 [RCOM_0802810] or LOC8267663 [RCOM_0858990] or LOC8268869 [RCOM_1381660] or LOC8265233 [RCOM_1585330] or LOC8265235 [RCOM_1585550].
- H2O + L-isoleucine zwitterion + NAD(+) ⇌ H(+) + NADH(2-) + NH4(+) + (S)-3-methyl-2-oxovalerate in the intracellular. L-Isoleucine:NAD+ oxidoreductase(deaminating) (EC 1.4.1.9), encoded by LOC8263464 [RCOM_0651450] or LOC8271200 [RCOM_0802810] or LOC8267663 [RCOM_0858990] or LOC8268869 [RCOM_1381660] or LOC8265233 [RCOM_1585330] or LOC8265235 [RCOM_1585550].
- NH4(+) + 2-oxobutanoate ⇌ L-threonine zwitterion in the intracellular. L-threonine ammonia-lyase (2-oxobutanoate-forming) (EC 4.3.1.19), encoded by LOC8274901 [RCOM_0839990].
- H2O + citraconate(2-) ⇌ D-citramalate(2-) in the intracellular. (R)-2-Methylmalate hydro-lyase (EC 4.2.1.35), encoded by LOC8265721 [RCOM_1217310] or LOC8265722 [RCOM_1217320] or LOC8267727 [RCOM_1389110].

Genes: LOC8274901, LOC8263464, LOC8271200, LOC8267663, LOC8268869, LOC8265233, LOC8265235, LOC8265721, LOC8265722, LOC8267727, LOC8283093, LOC8264200, LOC8259228, LOC8269745, LOC8265627, LOC8279677, LOC8263450, LOC8269225